A KEGG organism pathway
Organism: Comamonas sediminis (Prokaryotes > Bacteria > Betaproteobacteria > Comamonas)
The steps and any description are KEGG's general ones. This genome's genes are matched to them by orthology.

## Reaction sequence 1
Step 1: D-Fructose 6-phosphate <=> D-Mannose 6-phosphate. D-Mannose 6-phosphate <=> D-Fructose 6-phosphate (R00772, EC 5.3.1.8). Catalysed by mannose-1-phosphate guanylyltransferase / mannose-6-phosphate isomerase: ACQYWY_16340.
Step 2: D-Mannose 6-phosphate <=> D-Mannose 1-phosphate (R01818, EC 5.4.2.8). Catalysed by phosphomannomutase / phosphoglucomutase: ACQYWY_04305.
Step 3: D-Mannose 1-phosphate => GDP-mannose. GTP + D-Mannose 1-phosphate <=> Diphosphate + GDP-mannose (R00885, EC 2.7.7.13). Catalysed by mannose-1-phosphate guanylyltransferase / mannose-6-phosphate isomerase: ACQYWY_16340.

## Reaction sequence 2
Step 1: GDP-mannose => GDP-4-dehydro-6-deoxy-D-mannose. GDP-mannose <=> GDP-4-dehydro-6-deoxy-D-mannose + H2O (R00888, EC 4.2.1.47). Catalysed by GDPmannose 4,6-dehydratase: gmd (ACQYWY_16395).
Step 2: GDP-4-dehydro-6-deoxy-D-mannose => GDP-6-deoxy-D-talose. GDP-6-deoxy-D-talose + NAD+ <=> GDP-4-dehydro-6-deoxy-D-mannose + NADH + H+ (R03396, EC 1.1.1.135). Catalysed by GDP-6-deoxy-D-talose 4-dehydrogenase: ACQYWY_16400. Alternatively: GDP-6-deoxy-D-talose + NADP+ <=> GDP-4-dehydro-6-deoxy-D-mannose + NADPH + H+ (R03398, EC 1.1.1.135). Catalysed by GDP-6-deoxy-D-talose 4-dehydrogenase: ACQYWY_16400.

## Further reactions
* D-Fructose 1,6-bisphosphate => D-Fructose 6-phosphate. D-Fructose 1,6-bisphosphate + H2O <=> D-Fructose 6-phosphate + Orthophosphate (R00762, EC 3.1.3.11). Catalysed by fructose-1,6-bisphosphatase I: ACQYWY_02125.
* D-Fructose 1,6-bisphosphate <=> D-Glyceraldehyde 3-phosphate. D-Fructose 1,6-bisphosphate <=> Glycerone phosphate + D-Glyceraldehyde 3-phosphate (R01068, EC 4.1.2.13). Catalysed by fructose-bisphosphate aldolase, class II: fba (ACQYWY_17565).
* D-Glyceraldehyde 3-phosphate <=> Glycerone phosphate (R01015, EC 5.3.1.1). Catalysed by triosephosphate isomerase (TIM): tpiA (ACQYWY_08275).
* D-Fructose 1-phosphate <=> Glycerone phosphate + D-Glyceraldehyde (R02568, EC 4.1.2.13). Catalysed by fructose-bisphosphate aldolase, class II: fba.
* D-Mannose => D-Mannose 6-phosphate. Protein N(pi)-phospho-L-histidine + D-Mannose <=> Protein histidine + D-Mannose 6-phosphate (R02630, EC 2.7.1.191). Catalysed by mannose PTS system EIIA component: ACQYWY_14250.
* L-Rhamnonate => 2-Dehydro-3-deoxy-L-rhamnonate. L-Rhamnonate <=> 2-Dehydro-3-deoxy-L-rhamnonate + H2O (R03774, EC 4.2.1.90). Catalysed by L-rhamnonate dehydratase: rhmD (ACQYWY_10825).
* 2-Dehydro-3-deoxy-L-rhamnonate => 2,4-Diketo-3-deoxy-L-fuconate. 2-Dehydro-3-deoxy-L-rhamnonate + NAD+ <=> 2,4-Diketo-3-deoxy-L-fuconate + NADH + H+ (R11339, EC 1.1.1.401). Catalysed by 2-dehydro-3-deoxy-L-rhamnonate dehydrogenase (NAD+): ACQYWY_07300.
* 2-Dehydro-3-deoxy-L-fuconate => 2,4-Diketo-3-deoxy-L-fuconate. 2-Dehydro-3-deoxy-L-fuconate + NAD+ <=> 2,4-Diketo-3-deoxy-L-fuconate + NADH + H+ (R10690, EC 1.1.1.434). Catalysed by 2-dehydro-3-deoxy-L-fuconate 4-dehydrogenase: ACQYWY_04675.

This pathway is Fructose and mannose metabolism - Comamonas sediminis.
KEGG pathway csen00051
Class: Metabolism > Carbohydrate metabolism

## Modules complete in this genome
* GDP-Man biosynthesis, Fru-6P => GDP-Man (M01000)
* GDP-6-deoxy-Tal biosynthesis, GDP-Man => GDP-6-deoxy-Tal (M01019)
